Protein modification > phosphorylation > TKL protein kinase superfamily > protein kinase (LRR-II)
Musa acuminata, MapMan bin assignment (PLAZA 5.0)

Identifier: 18.4.1.2
Parent bin: Protein modification > phosphorylation > TKL protein kinase superfamily

Genes assigned to this bin (19):
Ma01_g00310 Ma01_g09430 Ma02_g16640 Ma02_g24070 Ma02_g25070 Ma03_g06210 Ma03_g29420 Ma05_g18780 Ma06_g02140 Ma06_g10410 Ma07_g06110 Ma07_g11400 Ma07_g18210 Ma08_g24170 Ma09_g13020 Ma09_g14060 Ma09_g20040 Ma10_g18920 Ma10_g25780
